Phytoene biosynthesis in Fusarium ambrosium

Class: Carotenoid biosynthesis. Proteins placed by automatic annotation (unreviewed entries).

Sub-pathway: all-trans-phytoene from geranylgeranyl diphosphate
Step 1 of 1: 15-cis-phytoene synthase (EC 2.5.1.32); lycopene beta-cyclase (EC 5.5.1.19). Genes: CDV31_001676 (A0A428UZ53)
  2 (2E,6E,10E)-geranylgeranyl diphosphate = 15-cis-phytoene + 2 diphosphate [RHEA:34475]
  gamma-carotene = all-trans-beta-carotene [RHEA:32239]
  all-trans-lycopene = gamma-carotene [RHEA:32219]
